A KEGG organism pathway
Organism: Paenibacillus marchantiae (Prokaryotes > Bacteria > Bacilli > Paenibacillus)
Derived from the reference map by orthology, which does not show that the pathway is active here.

Interactions and regulation (reference wiring, genes placed by orthology)
- Orthophosphate is linked to PTQ21_14930 [phoR] (relation type not given).
- PTQ21_14930 [phoR] activates PTQ21_14935 [phoB1] group (PTQ21_14935 [phoB1], PTQ21_03000 [phoB1], PTQ21_03630 [phoB1], PTQ21_10320 [phoB1]) by phosphorylation.
- PTQ21_14935 [phoB1] group induces expression of PTQ21_20965 [ALP].
- PTQ21_00675 [regX3] induces expression of PTQ21_20965 [ALP] and PTQ21_29295 [pstS]/PTQ21_07605 [pstS].
- PTQ21_23415 [cssR] induces expression of PTQ21_01965 [degP]/PTQ21_04925 [degP]/PTQ21_14410 [degP].
- PTQ21_02285 [degS] activates PTQ21_02280 [degU] by phosphorylation.
- Potassium cation activates PTQ21_06475 [kdpD]/PTQ21_06485 [kdpD].
- PTQ21_06475 [kdpD]/PTQ21_06485 [kdpD] activates PTQ21_06490 [kdpE] by phosphorylation.
- PTQ21_06490 [kdpE] induces expression of kdpA, kdpB and kdpC.
- Bacitracin/Ramoplanin A2/Vancomycin is linked to PTQ21_14400 [liaS]/PTQ21_00275 [liaS] (relation type not given).
- PTQ21_14400 [liaS]/PTQ21_00275 [liaS] activates PTQ21_14405 [liaR]/PTQ21_00270 [liaR] by phosphorylation.
- PTQ21_14405 [liaR]/PTQ21_00270 [liaR] induces expression of PTQ21_14400 [liaS]/PTQ21_00275 [liaS] and PTQ21_14405 [liaR]/PTQ21_00270 [liaR].
- PTQ21_18240 [desK]/PTQ21_06030 [desK] activates PTQ21_18235 [desR]/PTQ21_06025 [desR] by phosphorylation.
- PTQ21_18235 [desR]/PTQ21_06025 [desR] induces expression of PTQ21_18245 [FAD6].
- Oxygen is linked to PTQ21_25705 [resE] (relation type not given).
- PTQ21_25705 [resE] activates PTQ21_23900 [resD]/PTQ21_25710 [resD] by phosphorylation.
- PTQ21_23900 [resD]/PTQ21_25710 [resD] induces expression of PTQ21_31345 [COX15].
- walK activates yycF/PTQ21_01020 [vicR]/PTQ21_01245 [vicR] by phosphorylation.
- Oxygen is linked to PTQ21_07120 [nreB] (relation type not given).
- PTQ21_07120 [nreB] activates PTQ21_07125 [nreC] by phosphorylation.
- PTQ21_07125 [nreC] induces expression of PTQ21_07130 [nreA], PTQ21_07120 [nreB] and PTQ21_07125 [nreC].
- PTQ21_21615 [ydfH] activates PTQ21_21610 [ydfI]/PTQ21_14510 [ydfI] by phosphorylation.
- PTQ21_21610 [ydfI]/PTQ21_14510 [ydfI] induces expression of PTQ21_21605 [ydfJ].
- Bacitracin is linked to PTQ21_13660 [bceS] (relation type not given).
- PTQ21_13660 [bceS] activates PTQ21_13655 [bceR] by phosphorylation.
- PTQ21_13655 [bceR] induces expression of PTQ21_13665 [bceA] and PTQ21_13670 [bceB].
- PTQ21_18425 [yxdK]/PTQ21_24975 [yxdK] activates PTQ21_24980 [yxdJ] by phosphorylation.
- PTQ21_24980 [yxdJ] induces expression of PTQ21_18430 [yxdL]/PTQ21_24970 [yxdL] and PTQ21_18435 [yxdM]/PTQ21_24965 [yxdM].
- The complex of PTQ21_16595 [cheA]/PTQ21_21050 [cheA] + PTQ21_14785 [mcp] group (PTQ21_14785 [mcp], PTQ21_16050 [mcp], PTQ21_29940 [mcp], PTQ21_03255 [mcp], PTQ21_07055 [mcp], PTQ21_07595 [mcp], PTQ21_09555 [mcp], PTQ21_09835 [mcp], PTQ21_10900 [mcp], PTQ21_11005 [mcp], PTQ21_11465 [mcp], PTQ21_12655 [mcp]) + PTQ21_16600 [cheW]/PTQ21_08025 [cheW] activates PTQ21_16545 [cheY] and PTQ21_16590 [cheB] by phosphorylation.
- PTQ21_16590 [cheB] inhibits PTQ21_14785 [mcp] group by demethylation.
- PTQ21_25510 [cheR]/PTQ21_00590 [cheR] activates PTQ21_14785 [mcp] group by methylation.
- PTQ21_00990 [vanSB] activates PTQ21_08520 [vanRC] by phosphorylation.
- PTQ21_08520 [vanRC] induces expression of PTQ21_18510 [vanY]/PTQ21_08040 [vanY]/PTQ21_08530 [vanY], vanG and PTQ21_20220 [vanXY].
- PTQ21_03825 [arlS] activates PTQ21_03830 [arlR] by phosphorylation.
- PTQ21_10970 [kinB] activates PTQ21_05780 [spo0F] by phosphorylation.
- PTQ21_05780 [spo0F] activates PTQ21_30295 [spo0B] by phosphorylation.
- PTQ21_30295 [spo0B] activates spo0A by phosphorylation.
- L-Glutamine is linked to PTQ21_04635 [glnK] (relation type not given).
- PTQ21_04635 [glnK] activates PTQ21_03950 [glnL] by phosphorylation.
- PTQ21_03950 [glnL] induces expression of glsA and PTQ21_03945 [glnT].
- PTQ21_15700 [yesM] group (PTQ21_15700 [yesM], PTQ21_17740 [yesM], PTQ21_20065 [yesM], PTQ21_20275 [yesM], PTQ21_22090 [yesM], PTQ21_22185 [yesM], PTQ21_22610 [yesM], PTQ21_23245 [yesM], PTQ21_26220 [yesM], PTQ21_28200 [yesM], PTQ21_29360 [yesM], PTQ21_31185 [yesM], PTQ21_00905 [yesM], PTQ21_03345 [yesM], PTQ21_06560 [yesM], PTQ21_07235 [yesM], PTQ21_08595 [yesM], PTQ21_10445 [yesM], PTQ21_10545 [yesM], PTQ21_01140 [yesM], PTQ21_02735 [yesM], PTQ21_07940 [yesM], PTQ21_13175 [yesM], PTQ21_15795 [yesM], PTQ21_15905 [yesM], PTQ21_16190 [yesM], PTQ21_19830 [yesM], PTQ21_20680 [yesM], PTQ21_21590 [yesM], PTQ21_22550 [yesM], PTQ21_22935 [yesM]) activates PTQ21_13170 [yesN] group (PTQ21_13170 [yesN], PTQ21_14545 [yesN], PTQ21_15685 [yesN], PTQ21_15800 [yesN], PTQ21_15880 [yesN], PTQ21_15910 [yesN], PTQ21_17735 [yesN], PTQ21_19240 [yesN], PTQ21_19835 [yesN], PTQ21_20070 [yesN], PTQ21_20685 [yesN], PTQ21_21625 [yesN], PTQ21_22190 [yesN], PTQ21_22320 [yesN], PTQ21_22545 [yesN], PTQ21_22605 [yesN], PTQ21_22840 [yesN], PTQ21_23250 [yesN], PTQ21_23630 [yesN], PTQ21_26215 [yesN], PTQ21_29355 [yesN], PTQ21_31180 [yesN], PTQ21_00900 [yesN], PTQ21_01135 [yesN], PTQ21_03350 [yesN], PTQ21_06565 [yesN], PTQ21_08600 [yesN], PTQ21_10540 [yesN], PTQ21_02730 [yesN], PTQ21_07935 [yesN], PTQ21_10440 [yesN], PTQ21_16185 [yesN], PTQ21_22930 [yesN], PTQ21_28195 [yesN]) by phosphorylation.
- flgM inhibits PTQ21_16620 [fliA].

Genes
- PTQ21_14930: ATP-binding protein [K07636; EC 2.7.13.3]
- PTQ21_14935: response regulator transcription factor [K07658]
- PTQ21_03000: winged-helix domain-containing protein [K07658]
- PTQ21_03630: response regulator transcription factor [K07658]
- PTQ21_10320: response regulator transcription factor [K07658]
- PTQ21_20965: alkaline phosphatase [K01077; EC 3.1.3.1]
- PTQ21_00675: response regulator transcription factor [K07776]
- PTQ21_29295: phosphate ABC transporter substrate-binding protein [K02040]
- PTQ21_07605: phosphate ABC transporter substrate-binding protein [K02040]
- PTQ21_23415: response regulator transcription factor [K07770]
- PTQ21_01965: trypsin-like peptidase domain-containing protein [K04771; EC 3.4.21.107]
- PTQ21_04925: trypsin-like peptidase domain-containing protein [K04771; EC 3.4.21.107]
- PTQ21_14410: trypsin-like peptidase domain-containing protein [K04771; EC 3.4.21.107]
- PTQ21_24185: response regulator transcription factor [K07665]
- PTQ21_02215: flagellin [K02406]
- PTQ21_16620: FliA/WhiG family RNA polymerase sigma factor [K02405]
- PTQ21_01985: flagellar motor protein [K02556]
- motA (PTQ21_05675): flagellar motor stator protein MotA [K02556]
- PTQ21_06475: histidine kinase [K07646; EC 2.7.13.3]
- PTQ21_06485: ATP-binding protein [K07646; EC 2.7.13.3]
- PTQ21_06490: response regulator [K07667]
- kdpA (PTQ21_06460): potassium-transporting ATPase subunit KdpA [K01546]
- kdpB (PTQ21_06465): potassium-transporting ATPase subunit KdpB [K01547; EC 7.2.2.6]
- kdpC (PTQ21_06470): potassium-transporting ATPase subunit KdpC [K01548]
- PTQ21_25705: ATP-binding protein [K07651; EC 2.7.13.3]
- PTQ21_23900: response regulator transcription factor [K07775]
- PTQ21_25710: response regulator transcription factor [K07775]
- PTQ21_31345: COX15/CtaA family protein [K02259; EC 1.17.99.9]
- walK (PTQ21_04950): cell wall metabolism sensor histidine kinase WalK [K07652; EC 2.7.13.3]
- yycF (PTQ21_04955): response regulator YycF [K07668]
- PTQ21_01020: response regulator transcription factor [K07668]
- PTQ21_01245: response regulator transcription factor [K07668]
- PTQ21_14415: response regulator transcription factor [K07669]
- dnaA (PTQ21_05180): chromosomal replication initiator protein DnaA [K02313]
- PTQ21_13660: sensor histidine kinase [K11629; EC 2.7.13.3]
- PTQ21_13655: response regulator transcription factor [K11630]
- PTQ21_13665: ABC transporter ATP-binding protein [K11631]
- PTQ21_13670: ABC transporter permease [K11632]
- PTQ21_18425: sensor histidine kinase [K11633; EC 2.7.13.3]
- PTQ21_24975: sensor histidine kinase [K11633; EC 2.7.13.3]
- PTQ21_24980: response regulator transcription factor [K11634]
- PTQ21_18430: ABC transporter ATP-binding protein [K11635]
- PTQ21_24970: ABC transporter ATP-binding protein [K11635]
- PTQ21_18435: ABC transporter permease [K11636]
- PTQ21_24965: ABC transporter permease [K11636]
- PTQ21_00990: HAMP domain-containing sensor histidine kinase [K18345; EC 2.7.13.3]
- PTQ21_08520: response regulator transcription factor [K18349]
- PTQ21_18510: M15 family metallopeptidase [K07260; EC 3.4.17.14]
- PTQ21_08040: M15 family metallopeptidase [K07260; EC 3.4.17.14]
- PTQ21_08530: M15 family metallopeptidase [K07260; EC 3.4.17.14]
- vanG (PTQ21_20225): D-alanine--D-serine ligase VanG [K18856; EC 6.3.2.35]
- PTQ21_20220: D-alanyl-D-alanine carboxypeptidase family protein [K18866; EC 3.4.13.22, 3.4.17.14]
- PTQ21_03825: ATP-binding protein [K18940; EC 2.7.13.3]
- PTQ21_03830: response regulator transcription factor [K18941]
- PTQ21_10970: HAMP domain-containing sensor histidine kinase [K07697; EC 2.7.13.3]
- PTQ21_05780: response regulator [K02490]
- PTQ21_30295: Spo0B domain-containing protein [K06375; EC 2.7.-.-]
- spo0A (PTQ21_25985): sporulation transcription factor Spo0A [K07699]
- PTQ21_15940: NAD-dependent malic enzyme [K00027; EC 1.1.1.38]
- PTQ21_19510: NAD-dependent malic enzyme [K00027; EC 1.1.1.38]
- csrA (PTQ21_02220): carbon storage regulator CsrA [K03563]
- PTQ21_02285: sensor histidine kinase [K07777; EC 2.7.13.3]
- PTQ21_02280: response regulator transcription factor [K07692]
- PTQ21_18240: sensor histidine kinase [K07778; EC 2.7.13.3]
- PTQ21_06030: sensor histidine kinase [K07778; EC 2.7.13.3]
- PTQ21_18235: response regulator transcription factor [K07693]
- PTQ21_06025: response regulator transcription factor [K07693]
- PTQ21_18245: fatty acid desaturase [K10255; EC 1.14.19.23, 1.14.19.45]
- PTQ21_14400: sensor histidine kinase [K11617; EC 2.7.13.3]
- PTQ21_00275: sensor histidine kinase [K11617; EC 2.7.13.3]
- PTQ21_14405: response regulator transcription factor [K11618]
- PTQ21_00270: response regulator transcription factor [K11618]
- liaF (PTQ21_00280): cell wall-active antibiotics response protein LiaF [K11622]
- PTQ21_07120: PAS domain S-box protein [K07683; EC 2.7.13.3]
- PTQ21_07125: response regulator transcription factor [K07696]
- PTQ21_07130: GAF domain-containing protein [K10851]
- PTQ21_21615: sensor histidine kinase [K11623; EC 2.7.13.3]
- PTQ21_21610: response regulator transcription factor [K11624]
- PTQ21_14510: response regulator transcription factor [K11624]
- PTQ21_21605: MMPL family transporter [K11625]
- PTQ21_24245: ATPase, T2SS/T4P/T4SS family [K02283; EC 7.4.2.8]
- PTQ21_12400: type II secretion system F family protein [K12510]
- PTQ21_12405: type II secretion system F family protein [K12511]
- glnA (PTQ21_14435): type I glutamate--ammonia ligase [K01915; EC 6.3.1.2]
- glnA (PTQ21_24455): type I glutamate--ammonia ligase [K01915; EC 6.3.1.2]
- dctA (PTQ21_18045): C4-dicarboxylate transporter DctA [K11103]
- rpoN (PTQ21_10890): RNA polymerase factor sigma-54 [K03092]
- PTQ21_25510: protein-glutamate O-methyltransferase CheR [K00575; EC 2.1.1.80]
- PTQ21_00590: protein-glutamate O-methyltransferase CheR [K00575; EC 2.1.1.80]
- PTQ21_14785: methyl-accepting chemotaxis protein [K03406]
- PTQ21_16050: methyl-accepting chemotaxis protein [K03406]
- PTQ21_29940: methyl-accepting chemotaxis protein [K03406]
- PTQ21_03255: methyl-accepting chemotaxis protein [K03406]
- PTQ21_07055: methyl-accepting chemotaxis protein [K03406]
- PTQ21_07595: methyl-accepting chemotaxis protein [K03406]
- PTQ21_09555: methyl-accepting chemotaxis protein [K03406]
- PTQ21_09835: methyl-accepting chemotaxis protein [K03406]
- PTQ21_10900: methyl-accepting chemotaxis protein [K03406]
- PTQ21_11005: methyl-accepting chemotaxis protein [K03406]
- PTQ21_11465: methyl-accepting chemotaxis protein [K03406]
- PTQ21_12655: methyl-accepting chemotaxis protein [K03406]
- PTQ21_16600: chemotaxis protein CheW [K03408]
- PTQ21_08025: chemotaxis protein CheW [K03408]
- PTQ21_16595: chemotaxis protein CheA [K03407; EC 2.7.13.3]
- PTQ21_21050: CHASE3 domain-containing protein [K03407; EC 2.7.13.3]
- PTQ21_16545: response regulator [K03413]
- PTQ21_16590: chemotaxis response regulator protein-glutamate methylesterase [K03412; EC 3.1.1.61, 3.5.1.44]
- PTQ21_18755: diguanylate cyclase [K11354; EC 2.7.13.3]
- PTQ21_04635: ATP-binding protein [K07717; EC 2.7.13.3]
- PTQ21_03950: response regulator [K07719]
- glsA (PTQ21_26470): glutaminase A [K01425; EC 3.5.1.2]
- PTQ21_03945: alanine/glycine:cation symporter family protein [K11626]
- PTQ21_15700: sensor histidine kinase [K07718; EC 2.7.13.3]
- PTQ21_17740: histidine kinase [K07718; EC 2.7.13.3]
- PTQ21_20065: histidine kinase [K07718; EC 2.7.13.3]
- PTQ21_20275: histidine kinase [K07718; EC 2.7.13.3]
- PTQ21_22090: histidine kinase [K07718; EC 2.7.13.3]
- PTQ21_22185: histidine kinase [K07718; EC 2.7.13.3]
- PTQ21_22610: histidine kinase [K07718; EC 2.7.13.3]
- PTQ21_23245: sensor histidine kinase [K07718; EC 2.7.13.3]
- PTQ21_26220: sensor histidine kinase [K07718; EC 2.7.13.3]
- PTQ21_28200: histidine kinase [K07718; EC 2.7.13.3]
- PTQ21_29360: sensor histidine kinase [K07718; EC 2.7.13.3]
- PTQ21_31185: sensor histidine kinase [K07718; EC 2.7.13.3]
- PTQ21_00905: sensor histidine kinase [K07718; EC 2.7.13.3]
- PTQ21_03345: sensor histidine kinase [K07718; EC 2.7.13.3]
- PTQ21_06560: histidine kinase [K07718; EC 2.7.13.3]
- PTQ21_07235: sensor histidine kinase [K07718; EC 2.7.13.3]
- PTQ21_08595: histidine kinase [K07718; EC 2.7.13.3]
- PTQ21_10445: sensor histidine kinase [K07718; EC 2.7.13.3]
- PTQ21_10545: sensor histidine kinase [K07718; EC 2.7.13.3]
- PTQ21_01140: histidine kinase [K07718; EC 2.7.13.3]
- PTQ21_02735: sensor histidine kinase [K07718; EC 2.7.13.3]
- PTQ21_07940: sensor histidine kinase [K07718; EC 2.7.13.3]
- PTQ21_13175: histidine kinase [K07718; EC 2.7.13.3]
- PTQ21_15795: histidine kinase [K07718; EC 2.7.13.3]
- PTQ21_15905: sensor histidine kinase [K07718; EC 2.7.13.3]
- PTQ21_16190: sensor histidine kinase [K07718; EC 2.7.13.3]
- PTQ21_19830: histidine kinase [K07718; EC 2.7.13.3]
- PTQ21_20680: histidine kinase [K07718; EC 2.7.13.3]
- PTQ21_21590: histidine kinase [K07718; EC 2.7.13.3]
- PTQ21_22550: histidine kinase [K07718; EC 2.7.13.3]
- PTQ21_22935: histidine kinase [K07718; EC 2.7.13.3]
- PTQ21_13170: response regulator [K07720]
- PTQ21_14545: response regulator [K07720]
- PTQ21_15685: response regulator [K07720]
- PTQ21_15800: response regulator [K07720]
- PTQ21_15880: helix-turn-helix domain-containing protein [K07720]
- PTQ21_15910: response regulator [K07720]
- PTQ21_17735: response regulator [K07720]
- PTQ21_19240: response regulator [K07720]
- PTQ21_19835: response regulator [K07720]
- PTQ21_20070: response regulator [K07720]
- PTQ21_20685: response regulator [K07720]
- PTQ21_21625: response regulator [K07720]
- PTQ21_22190: response regulator [K07720]
- PTQ21_22320: response regulator [K07720]
- PTQ21_22545: response regulator [K07720]
- PTQ21_22605: response regulator [K07720]
- PTQ21_22840: response regulator [K07720]
- PTQ21_23250: helix-turn-helix domain-containing protein [K07720]
- PTQ21_23630: response regulator [K07720]
- PTQ21_26215: response regulator [K07720]
- PTQ21_29355: response regulator transcription factor [K07720]
- PTQ21_31180: response regulator transcription factor [K07720]
- PTQ21_00900: response regulator transcription factor [K07720]
- PTQ21_01135: response regulator [K07720]
- PTQ21_03350: response regulator [K07720]
- PTQ21_06565: response regulator [K07720]
- PTQ21_08600: response regulator [K07720]
- PTQ21_10540: response regulator [K07720]
- PTQ21_02730: response regulator [K07720]
- PTQ21_07935: response regulator [K07720]
- PTQ21_10440: response regulator [K07720]
- PTQ21_16185: response regulator transcription factor [K07720]
- PTQ21_22930: response regulator [K07720]
- PTQ21_28195: response regulator [K07720]
- PTQ21_23860: cytochrome ubiquinol oxidase subunit I [K00425; EC 7.1.1.7]
- PTQ21_00665: cytochrome ubiquinol oxidase subunit I [K00425; EC 7.1.1.7]
- PTQ21_03500: cytochrome ubiquinol oxidase subunit I [K00425; EC 7.1.1.7]
- PTQ21_23855: cytochrome d ubiquinol oxidase subunit II [K00426; EC 7.1.1.7]
- PTQ21_00660: cytochrome d ubiquinol oxidase subunit II [K00426; EC 7.1.1.7]
- cydB (PTQ21_03495): cytochrome d ubiquinol oxidase subunit II [K00426; EC 7.1.1.7]
- PTQ21_24165: low molecular weight phosphotyrosine protein phosphatase [K25307; EC 3.1.3.48]
- wecB (PTQ21_30785): UDP-N-acetylglucosamine 2-epimerase (non-hydrolyzing) [K01791; EC 5.1.3.14]
- wecB (PTQ21_02470): UDP-N-acetylglucosamine 2-epimerase (non-hydrolyzing) [K01791; EC 5.1.3.14]
- PTQ21_18855: cellulase family glycosylhydrolase [K01179; EC 3.2.1.4]
- PTQ21_04325: cellulase family glycosylhydrolase [K01179; EC 3.2.1.4]
- PTQ21_11010: glycoside hydrolase family 9 protein [K01179; EC 3.2.1.4]
- PTQ21_22030: RICIN domain-containing protein [K01179; EC 3.2.1.4]
- PTQ21_10350: glycoside hydrolase family 6 protein [K19668; EC 3.2.1.91]
- flgM (PTQ21_02250): flagellar biosynthesis anti-sigma factor FlgM [K02398]

The pathway described above: Two-component system - Paenibacillus marchantiae
KEGG pathway pmah02020
Class: Environmental Information Processing > Signal transduction
